Pyruvate metabolism in Roseivivax jejudonensis CECT 8625
Subsystem of EMBL GEMs Roseivivax jejudonensis CECT 8625, a genome-scale metabolic model of Roseivivax jejudonensis CECT 8625. It holds 10 reactions and 9 genes.
The model file names no subsystems; reactions are grouped by the subsystem or pathway that their identifiers have in BiGG, VMH, KEGG or MetaCyc, so a group may be only a fragment of its pathway.

reaction | equation | compartment | EC | gene rule | PMID
ACS: Acetyl-CoA synthetase | Acetate + ATP + CoA => Acetyl-CoA + AMP + Diphosphate | cytosol | 6.2.1.1 | WP_085791451.1 or WP_085791835.1 or WP_085791917.1 | -
PTAr: Phosphotransacetylase | Acetyl-CoA + Phosphate <=> Acetyl phosphate + CoA | cytosol | 2.3.1.8 | - | -
ALR3: Aldose reductase (acetol) | Acetol + H+ + NADPH => (S)-Propane-1,2-diol + NADP+ | cytosol | - | - | -
LacR: Lactate racemase | L-Lactate <=> D-Lactate | cytosol | 5.1.2.1 | - | -
LDH_D: D-lactate dehydrogenase | D-Lactate + NAD+ <=> H+ + NADH + Pyruvate | cytosol | 1.1.1.28 | - | -
PYRDC: Pyruvate decarboxylase | H+ + Pyruvate => Acetaldehyde + CO2 | cytosol | 4.1.1.1 | WP_085792168.1 | -
ALCD2ir: Alcohol dehydrogenase  reverse rxn  acetaldehyde   ethanol | Acetaldehyde + H+ + NADH => Ethanol + NAD+ | cytosol | 1.1.1.71 | WP_085792689.1 | -
ALCD2x: Alcohol dehydrogenase (ethanol) | Ethanol + NAD+ <=> Acetaldehyde + H+ + NADH | cytosol | 1.1.1.71 | WP_085790460.1 or WP_085792689.1 or WP_085793373.1 | -
LALDO: D-Lactaldehyde NAD+ oxidoreductase (glutathione-formylating) | Reduced glutathione + D-Lactaldehyde + NAD+ <=> H+ + (R)-S-Lactoylglutathione + NADH | cytosol | - | WP_085790460.1 or WP_085792168.1 | -
OAADC: Oxaloacetate decarboxylase | H+ + Oxaloacetate => CO2 + Pyruvate | cytosol | 4.1.1.3 | WP_085791542.1 or WP_085792845.1 | -